Glycine biosynthesis in Alcanivorax nanhaiticus

Class: Amino-acid biosynthesis. Proteins placed by automatic annotation (unreviewed entries).

Sub-pathway: glycine from L-serine
Step 1 of 1: glycine hydroxymethyltransferase (EC 2.1.2.1). Genes: glyA (Y5S_02505, A0A095TP82)
  (6R)-5,10-methylene-5,6,7,8-tetrahydrofolate + glycine + H2O = (6S)-5,6,7,8-tetrahydrofolate + L-serine [RHEA:15481]
